# Protein translocation > mitochondrion > inner mitochondrion membrane TIM translocation system > phosphatase component Tim50

Organism: Calamus simplicifolius
Source: MapMan bin assignment (PLAZA 5.0)

Genes assigned to this bin (1):
- CALSI_Maker00016154

Identifier: 23.2.3.7
Parent bin: Protein translocation > mitochondrion > inner mitochondrion membrane TIM translocation system
